# Vesicle trafficking > post-Golgi trafficking > vesicle tethering > TRAPP-III-complex-specific components > component TRAPPC12

Organism: Tarenaya hassleriana
Source: MapMan bin assignment (PLAZA 5.0)

Genes assigned to this bin (2):
- THA.LOC104824871
- THA.LOC104807700

Identifier: 22.3.4.7.3
Parent bin: Vesicle trafficking > post-Golgi trafficking > vesicle tethering > TRAPP-III-complex-specific components
